Organism: Brevundimonas abyssalis TAR-001. Proteins placed by automatic annotation (unreviewed entries).

Member: preQ1 synthase (EC 1.7.1.13). Genes: queF (MBEBAB_1730, A0A8E0NBU0)
  7-aminomethyl-7-carbaguanine + 2 NADP(+) = 7-cyano-7-carbaguanine + 2 NADPH + 3 H(+) [RHEA:13409]
Member: S-adenosylmethionine:tRNA ribosyltransferase-isomerase (EC 2.4.99.17). Genes: queA (MBEBAB_1380, A0A8E0NBG9)
  7-aminomethyl-7-carbaguanosine(34) in tRNA + S-adenosyl-L-methionine = epoxyqueuosine(34) in tRNA + adenine + L-methionine + 2 H(+) [RHEA:32155]

Pathway: tRNA-queuosine biosynthesis (trna modification) in Brevundimonas abyssalis TAR-001.
